A KEGG organism pathway
Organism: Ectopseudomonas khazarica (Prokaryotes > Bacteria > other Gammaproteobacteria > Ectopseudomonas)
Genes are placed on KEGG's reference pathway by orthology. The organism may not use every step.
Only part of this genome's gene assignments is listed here.

[Reaction sequence 1]
1. D-Glucose 1-phosphate => dTDP-glucose. dTTP + D-Glucose 1-phosphate <=> Diphosphate + dTDP-glucose (R02328, EC 2.7.7.24). Catalysed by glucose-1-phosphate thymidylyltransferase: rfbA (JLK41_23445).
2. dTDP-glucose => dTDP-4-oxo-6-deoxy-D-glucose. dTDP-glucose <=> dTDP-4-oxo-6-deoxy-D-glucose + H2O (R06513, EC 4.2.1.46). Catalysed by dTDP-glucose 4,6-dehydratase: rfbB (JLK41_23440).
3. dTDP-4-oxo-6-deoxy-D-glucose <=> dTDP-4-dehydro-beta-L-rhamnose (R06514, EC 5.1.3.13). Catalysed by dTDP-4-dehydrorhamnose 3,5-epimerase: rfbC (JLK41_23450).
4. dTDP-4-dehydro-beta-L-rhamnose => dTDP-L-rhamnose. dTDP-L-rhamnose + NADP+ <=> dTDP-4-dehydro-beta-L-rhamnose + NADPH + H+ (R02777, EC 1.1.1.133). Catalysed by dTDP-4-dehydrorhamnose reductase: JLK41_21475, rfbD (JLK41_23455).

The pathway described above: Polyketide sugar unit biosynthesis - Ectopseudomonas khazarica
KEGG pathway pkh00523
Class: Metabolism > Metabolism of terpenoids and polyketides

[Modules complete in this genome]
- dTDP-L-Rha biosynthesis, Glc-1P => dTDP-L-Rha (M00793)
